Organism: Martelella alba. Proteins placed by automatic annotation (unreviewed entries).

Member: L-rhamnose mutarotase (EC 5.1.3.32). Genes: rhaM (FJU08_15170, A0A506U9C8)
  alpha-L-rhamnose = beta-L-rhamnose [RHEA:25584]

Pathway: L-rhamnose metabolism (carbohydrate metabolism) in Martelella alba.
